RNA polymerase - Burkholderia territorii
KEGG pathway btei03020
Organism: Burkholderia territorii (Prokaryotes > Bacteria > Betaproteobacteria > Burkholderia)
Derived from the reference map by orthology, which does not show that the pathway is active here.
Class: Genetic Information Processing > Transcription

Genes:
- rpoB (WS51_12140): DNA-directed RNA polymerase subunit beta [K03043; EC 2.7.7.6]
- WS51_12145: DNA-directed RNA polymerase subunit beta' [K03046; EC 2.7.7.6]
- WS51_12310: DNA-directed RNA polymerase subunit alpha [K03040; EC 2.7.7.6]
- WS51_15215: DNA-directed RNA polymerase subunit omega [K03060; EC 2.7.7.6]
